One subsystem of AGORA2 Leuconostoc pseudomesenteroides ERR2221296, a genome-scale metabolic model of Leuconostoc pseudomesenteroides ERR2221296, version 2.01: 4 reactions and 3 genes.
Reactions are grouped by the subsystem they have in other AGORA2 strains.

- Dimethylallyl diphosphate + Isopentenyl diphosphate → Geranyl diphosphate + Diphosphate in the cytoplasm. Dimethylallyltranstransferase (EC 2.5.1.1), encoded by unknown genes and ERR2221296.contigs.RAST.CDS.1103 and unknown gene.
- Geranyl diphosphate + Isopentenyl diphosphate → Farnesyl diphosphate + Diphosphate in the cytoplasm. Geranyltranstransferase (EC 2.5.1.10), encoded by unknown genes and ERR2221296.contigs.RAST.CDS.1103 and unknown gene.
- Farnesyl diphosphate + Isopentenyl diphosphate → 2-trans,6-trans,10-trans-geranylgeranyl diphosphate(3-) + Diphosphate in the cytoplasm. Farnesyltranstransferase (EC 2.5.1.29), encoded by ERR2221296.contigs.RAST.CDS.385.
- Farnesyl diphosphate + Isopentenyl diphosphate → Diphosphate + trans,trans,cis-Geranylgeranyl diphosphate in the cytoplasm. Farnesyltranstransferase (Trans, Trans, Cis-Geranylgeranyl Diphosphate-Generating) (EC 2.5.1.-), encoded by ERR2221296.contigs.RAST.CDS.2185.

Subsystem: Cholesterol metabolism